Tetrahydrofolate interconversion in Lactobacillus johnsonii N6.2

Class: One-carbon metabolism. Proteins placed by automatic annotation (unreviewed entries).

Member: glycine hydroxymethyltransferase (EC 2.1.2.1). Genes: glyA (T285_01395, A0A7D9N4S7)
  (6R)-5,10-methylene-5,6,7,8-tetrahydrofolate + glycine + H2O = (6S)-5,6,7,8-tetrahydrofolate + L-serine [RHEA:15481]
Member: formate--tetrahydrofolate ligase (EC 6.3.4.3). Genes: fhs (T285_04850, A0A7D9N6F0)
  (6S)-5,6,7,8-tetrahydrofolate + formate + ATP = (6R)-10-formyltetrahydrofolate + ADP + phosphate [RHEA:20221]
Member: methylenetetrahydrofolate dehydrogenase (NADP(+)) (EC 1.5.1.5); methenyltetrahydrofolate cyclohydrolase (EC 3.5.4.9). Genes: folD (T285_03580, A0A7D9N5Q7), folD (T285_04695, A0A7D9N6E1)
  (6R)-5,10-methylene-5,6,7,8-tetrahydrofolate + NADP(+) = (6R)-5,10-methenyltetrahydrofolate + NADPH [RHEA:22812]
  (6R)-5,10-methenyltetrahydrofolate + H2O = (6R)-10-formyltetrahydrofolate + H(+) [RHEA:23700]
